L-valine biosynthesis in Propionimicrobium lymphophilum ACS-093-V-SCH5

Class: Amino-acid biosynthesis. Proteins placed by automatic annotation (unreviewed entries).

Sub-pathway: L-valine from pyruvate
Step 1 of 4: acetolactate synthase (EC 2.2.1.6). Genes: HMPREF9306_00833 (S2W2D0), HMPREF9306_00834 (S2WKX3)
  2 pyruvate + H(+) = (2S)-2-acetolactate + CO2 [RHEA:25249]
Step 2 of 4: ketol-acid reductoisomerase (NADP(+)) (EC 1.1.1.86); ketol-acid reductoisomerase [NAD(P)(+)] (EC 1.1.1.383). Genes: ilvC (HMPREF9306_00835, S2W0M3)
  (2R)-2,3-dihydroxy-3-methylbutanoate + NADP(+) = (2S)-2-acetolactate + NADPH + H(+) [RHEA:22068]
  (2R,3R)-2,3-dihydroxy-3-methylpentanoate + NADP(+) = (S)-2-ethyl-2-hydroxy-3-oxobutanoate + NADPH + H(+) [RHEA:13493]
Step 3 of 4: dihydroxy-acid dehydratase (EC 4.2.1.9). Genes: ilvD (HMPREF9306_00353, S2X0Q1)
  (2R,3R)-2,3-dihydroxy-3-methylpentanoate = (S)-3-methyl-2-oxopentanoate + H2O [RHEA:27694]
  (2R)-2,3-dihydroxy-3-methylbutanoate = 3-methyl-2-oxobutanoate + H2O [RHEA:24809]
Step 4 of 4: branched-chain-amino-acid transaminase (EC 2.6.1.42). Genes: HMPREF9306_00466 (S2W1T1)
  L-leucine + 2-oxoglutarate = 4-methyl-2-oxopentanoate + L-glutamate [RHEA:18321]
  L-valine + 2-oxoglutarate = 3-methyl-2-oxobutanoate + L-glutamate [RHEA:24813]
  L-isoleucine + 2-oxoglutarate = (S)-3-methyl-2-oxopentanoate + L-glutamate [RHEA:24801]
Step 4 of 4: branched-chain-amino-acid transaminase (EC 2.6.1.42). Genes: HMPREF9306_00839 (S2WKX9)
  L-isoleucine + 2-oxoglutarate = (S)-3-methyl-2-oxopentanoate + L-glutamate [RHEA:24801]
  L-valine + 2-oxoglutarate = 3-methyl-2-oxobutanoate + L-glutamate [RHEA:24813]
  L-leucine + 2-oxoglutarate = 4-methyl-2-oxopentanoate + L-glutamate [RHEA:18321]
